cellulose biosynthesis

Organism: Citrullus lanatus subsp. vulgaris cv. Charleston Gray
Source: WatermelonCyc enzyme list, placed on PMN pathways by enzyme name (computationally predicted pathway/genome database)

Identifier: PWY-1001
Pathway class: Primary Cell Wall; Polysaccharide Biosynthesis; Secondary Cell Wall
Evidence in the reference record: experimental

Summary (from the reference record of this pathway):
Cellulose is present universally in the cell walls of plants. It accounts for about 20% (by weight) of the primary cell walls and about 50% of the secondary cell walls. The primary structure of cellulose is a linear array of D-glucose joined by beta (1,4) glycosyl linkage. The biosynthesis of cellulose is catalyzed by the cellulose synthase enzyme complex which is visualized as rosettes located in the plasma membrane. It is proposed that each rosette is composed of six subunits, and each rosette subunit in turn is composed of 6 cellulose synthases. Each individual cellulose synthase catalyzes the formation of one glucan chain which then associates with neighbor chains of the same rosette to form cellulose microfibrils [PMID 12514238]. In Arabidopsis, at least six cellulose synthase genes were shown to be required in cellulose synthesis. CesA1, CesA3, and CesA6 are involved in cellulose biosynthesis in the primary walls. CesA4, CesA7, and CesA8 are involved in cellulose synthesis in the secondary walls. Mutant and mutant complementation analysis indicate that these isoforms of cellulose synthase are not functionally redundant. UDP-glucose channeled from sucrose degradation is the substrate for cellulose synthesis. It was hypothesized that cellulose synthesis needs a primer. Recent work in cotton has shown that sitosterol-beta-glucose can serve as a primer. UDP-glucose can be used to form sterol cellodextrins from sitosterol-beta-glucose, presumably catalyzed by a cellulose synthase [PMID 11778054]. In addition to cellulose synthase, endo-1,4-beta-glucanase is also required in cellulose biosynthesis. It is possibly involved in trimming off defective glucans from the growing microfibrils, or cleaving off the sitosterol-beta-glucose primer from the growing glucan chains [PMID 11351091].

Reactions in order:
1. UDP-α-D-glucose + cellulose => cellulose + UDP (EC 2.4.1.12; CELLULOSE-SYNTHASE-UDP-FORMING-RXN)
   enzyme: cellulose synthase, encoded by CLCG06G006770, CLCG11G011270, CLCG07G011390, CLCG07G011400, CLCG07G011410, CLCG07G011420, CLCG07G011430, CLCG02G002060, CLCG04G003280, CLCG00G002720, CLCG08G002060, CLCG02G008930, CLCG02G008970, CLCG02G008980, CLCG02G009010, CLCG02G009030, CLCG01G015760, CLCG00G005600, CLCG09G004150, CLCG03G007500, CLCG05G017030, CLCG09G021420, CLCG06G001480

Genes (23): CLCG06G006770, CLCG11G011270, CLCG07G011390, CLCG07G011400, CLCG07G011410, CLCG07G011420, CLCG07G011430, CLCG02G002060, CLCG04G003280, CLCG00G002720, CLCG08G002060, CLCG02G008930, CLCG02G008970, CLCG02G008980, CLCG02G009010, CLCG02G009030, CLCG01G015760, CLCG00G005600, CLCG09G004150, CLCG03G007500, CLCG05G017030, CLCG09G021420, CLCG06G001480
